Regulon: Thhalv10013890m.g targets
Species: Eutrema salsugineum
Database: PlantRegMap
Method: promoter motif matches that lie in conserved elements or pass the FunTFBS conservation filter

Targets with a functional binding site (FunTFBS) (29):
Thhalv10000110m.g, Thhalv10000810m.g, Thhalv10002540m.g, Thhalv10002705m.g, Thhalv10002722m.g, Thhalv10004299m.g, Thhalv10006291m.g, Thhalv10006380m.g, Thhalv10007940m.g, Thhalv10008506m.g, Thhalv10008980m.g, Thhalv10009054m.g, Thhalv10010078m.g, Thhalv10010473m.g, Thhalv10012460m.g, Thhalv10012833m.g, Thhalv10013102m.g, Thhalv10014534m.g, Thhalv10016066m.g, Thhalv10016385m.g, Thhalv10016604m.g, Thhalv10017199m.g, Thhalv10017370m.g, Thhalv10020440m.g, Thhalv10021070m.g,
Thhalv10021383m.g, Thhalv10023128m.g, Thhalv10023657m.g, Thhalv10024570m.g

Targets with a motif in a conserved element (356):
Thhalv10005787m.g, Thhalv10007682m.g, Thhalv10011875m.g, Thhalv10025914m.g, Thhalv10027943m.g, Thhalv10007737m.g, Thhalv10027118m.g, Thhalv10025677m.g, Thhalv10016913m.g, Thhalv10022544m.g, Thhalv10014588m.g, Thhalv10014107m.g, Thhalv10001666m.g, Thhalv10013851m.g, Thhalv10010014m.g, Thhalv10002185m.g, Thhalv10011142m.g, Thhalv10022084m.g, Thhalv10028917m.g, Thhalv10010297m.g, Thhalv10020996m.g, Thhalv10010148m.g, Thhalv10010311m.g, Thhalv10024552m.g, Thhalv10024904m.g,
Thhalv10000635m.g, Thhalv10017560m.g, Thhalv10018438m.g, Thhalv10024868m.g, Thhalv10021727m.g, Thhalv10017144m.g, Thhalv10026821m.g, Thhalv10026582m.g, Thhalv10018010m.g, Thhalv10012590m.g, Thhalv10000230m.g, Thhalv10027701m.g, Thhalv10010703m.g, Thhalv10024694m.g, Thhalv10026256m.g, Thhalv10023275m.g, Thhalv10019759m.g, Thhalv10016687m.g, Thhalv10014640m.g, Thhalv10004388m.g, Thhalv10018534m.g, Thhalv10013222m.g, Thhalv10024763m.g, Thhalv10028480m.g, Thhalv10015212m.g,
Thhalv10011239m.g, Thhalv10023716m.g, Thhalv10003747m.g, Thhalv10000343m.g, Thhalv10005005m.g, Thhalv10000152m.g, Thhalv10022608m.g, Thhalv10014833m.g, Thhalv10027557m.g, Thhalv10010046m.g, Thhalv10020498m.g, Thhalv10014308m.g, Thhalv10019228m.g, Thhalv10010373m.g, Thhalv10024275m.g, Thhalv10028153m.g, Thhalv10004404m.g, Thhalv10013531m.g, Thhalv10019902m.g, Thhalv10005785m.g, Thhalv10010341m.g, Thhalv10014984m.g, Thhalv10006729m.g, Thhalv10024820m.g, Thhalv10015392m.g,
Thhalv10001932m.g, Thhalv10002300m.g, Thhalv10026165m.g, Thhalv10025306m.g, Thhalv10002373m.g, Thhalv10019262m.g, Thhalv10004930m.g, Thhalv10014221m.g, Thhalv10011305m.g, Thhalv10011823m.g, Thhalv10020706m.g, Thhalv10011196m.g, Thhalv10028826m.g, Thhalv10013256m.g, Thhalv10024539m.g, Thhalv10021151m.g, Thhalv10026087m.g, Thhalv10021196m.g, Thhalv10001965m.g, Thhalv10018099m.g, Thhalv10004112m.g, Thhalv10013757m.g, Thhalv10015459m.g, Thhalv10022704m.g, Thhalv10016495m.g,
Thhalv10017331m.g, Thhalv10013308m.g, Thhalv10001426m.g, Thhalv10010507m.g, Thhalv10015629m.g, Thhalv10013640m.g, Thhalv10025948m.g, Thhalv10021463m.g, Thhalv10007061m.g, Thhalv10001226m.g, Thhalv10016838m.g, Thhalv10017186m.g, Thhalv10004796m.g, Thhalv10007435m.g, Thhalv10002777m.g, Thhalv10009017m.g, Thhalv10016305m.g, Thhalv10007203m.g, Thhalv10020891m.g, Thhalv10020579m.g, Thhalv10002027m.g, Thhalv10001800m.g, Thhalv10011418m.g, Thhalv10012789m.g, Thhalv10006528m.g,
Thhalv10000218m.g, Thhalv10002492m.g, Thhalv10003243m.g, Thhalv10026434m.g, Thhalv10025457m.g, Thhalv10016504m.g, Thhalv10001505m.g, Thhalv10018998m.g, Thhalv10025240m.g, Thhalv10015042m.g, Thhalv10012974m.g, Thhalv10005073m.g, Thhalv10000353m.g, Thhalv10011816m.g, Thhalv10013903m.g, Thhalv10017408m.g, Thhalv10026220m.g, Thhalv10028941m.g, Thhalv10004022m.g, Thhalv10021362m.g, Thhalv10019130m.g, Thhalv10006266m.g, Thhalv10020566m.g, Thhalv10010836m.g, Thhalv10009921m.g,
Thhalv10020878m.g, Thhalv10010011m.g, Thhalv10019265m.g, Thhalv10014965m.g, Thhalv10010962m.g, Thhalv10020615m.g, Thhalv10008626m.g, Thhalv10016713m.g, Thhalv10020453m.g, Thhalv10007724m.g, Thhalv10027274m.g, Thhalv10016416m.g, Thhalv10004273m.g, Thhalv10002026m.g, Thhalv10020821m.g, Thhalv10019226m.g, Thhalv10005164m.g, Thhalv10001970m.g, Thhalv10000885m.g, Thhalv10004282m.g, Thhalv10003264m.g, Thhalv10017031m.g, Thhalv10010327m.g, Thhalv10002816m.g, Thhalv10011970m.g,
Thhalv10018679m.g, Thhalv10025351m.g, Thhalv10004656m.g, Thhalv10011679m.g, Thhalv10001012m.g, Thhalv10009035m.g, Thhalv10010255m.g, Thhalv10004698m.g, Thhalv10013806m.g, Thhalv10022203m.g, Thhalv10008371m.g, Thhalv10015291m.g, Thhalv10000357m.g, Thhalv10004909m.g, Thhalv10005817m.g, Thhalv10006505m.g, Thhalv10020557m.g, Thhalv10008049m.g, Thhalv10001003m.g, Thhalv10020292m.g, Thhalv10005859m.g, Thhalv10008757m.g, Thhalv10010779m.g, Thhalv10016187m.g, Thhalv10004708m.g,
Thhalv10025739m.g, Thhalv10010281m.g, Thhalv10022057m.g, Thhalv10007423m.g, Thhalv10005697m.g, Thhalv10027236m.g, Thhalv10001946m.g, Thhalv10010400m.g, Thhalv10027809m.g, Thhalv10027785m.g, Thhalv10010582m.g, Thhalv10018237m.g, Thhalv10005724m.g, Thhalv10019632m.g, Thhalv10027817m.g, Thhalv10028905m.g, Thhalv10018107m.g, Thhalv10001596m.g, Thhalv10027632m.g, Thhalv10003609m.g, Thhalv10004143m.g, Thhalv10028915m.g, Thhalv10023767m.g, Thhalv10027600m.g, Thhalv10017490m.g,
Thhalv10025389m.g, Thhalv10008241m.g, Thhalv10009172m.g, Thhalv10010324m.g, Thhalv10016426m.g, Thhalv10013880m.g, Thhalv10004786m.g, Thhalv10004205m.g, Thhalv10009574m.g, Thhalv10024874m.g, Thhalv10016977m.g, Thhalv10010055m.g, Thhalv10017434m.g, Thhalv10024255m.g, Thhalv10010225m.g, Thhalv10020751m.g, Thhalv10015252m.g, Thhalv10027590m.g, Thhalv10018857m.g, Thhalv10026157m.g, Thhalv10014075m.g, Thhalv10017969m.g, Thhalv10021377m.g, Thhalv10001155m.g, Thhalv10004655m.g,
Thhalv10016894m.g, Thhalv10026806m.g, Thhalv10012984m.g, Thhalv10021107m.g, Thhalv10017925m.g, Thhalv10002988m.g, Thhalv10004637m.g, Thhalv10008700m.g, Thhalv10021446m.g, Thhalv10014685m.g, Thhalv10013042m.g, Thhalv10011735m.g, Thhalv10017635m.g, Thhalv10011411m.g, Thhalv10025252m.g, Thhalv10026959m.g, Thhalv10003244m.g, Thhalv10022724m.g, Thhalv10025073m.g, Thhalv10011410m.g, Thhalv10025076m.g, Thhalv10023032m.g, Thhalv10013227m.g, Thhalv10010412m.g, Thhalv10007264m.g,
Thhalv10025836m.g, Thhalv10008050m.g, Thhalv10001305m.g, Thhalv10001029m.g, Thhalv10027797m.g, Thhalv10024535m.g, Thhalv10009403m.g, Thhalv10008744m.g, Thhalv10012782m.g, Thhalv10018888m.g, Thhalv10000101m.g, Thhalv10016982m.g, Thhalv10017137m.g, Thhalv10017623m.g, Thhalv10006265m.g, Thhalv10024289m.g, Thhalv10011503m.g, Thhalv10016667m.g, Thhalv10005580m.g, Thhalv10004055m.g, Thhalv10010716m.g, Thhalv10021301m.g, Thhalv10012394m.g, Thhalv10028392m.g, Thhalv10017019m.g,
Thhalv10022058m.g, Thhalv10019591m.g, Thhalv10020729m.g, Thhalv10011738m.g, Thhalv10006997m.g, Thhalv10025671m.g, Thhalv10029077m.g, Thhalv10014255m.g, Thhalv10007009m.g, Thhalv10016812m.g, Thhalv10023459m.g, Thhalv10009880m.g, Thhalv10011262m.g, Thhalv10013223m.g, Thhalv10027420m.g, Thhalv10027013m.g, Thhalv10015120m.g, Thhalv10015844m.g, Thhalv10017824m.g, Thhalv10024809m.g, Thhalv10026267m.g, Thhalv10018462m.g, Thhalv10010715m.g, Thhalv10028914m.g, Thhalv10021894m.g,
Thhalv10014012m.g, Thhalv10020103m.g, Thhalv10000566m.g, Thhalv10022844m.g, Thhalv10026016m.g, Thhalv10008247m.g, Thhalv10018263m.g, Thhalv10007555m.g, Thhalv10017098m.g, Thhalv10020172m.g, Thhalv10028541m.g, Thhalv10003621m.g, Thhalv10020260m.g, Thhalv10012705m.g, Thhalv10018834m.g, Thhalv10012953m.g, Thhalv10018638m.g, Thhalv10004902m.g, Thhalv10007992m.g, Thhalv10004084m.g, Thhalv10017759m.g, Thhalv10028649m.g, Thhalv10025849m.g, Thhalv10001724m.g, Thhalv10018284m.g,
Thhalv10026152m.g, Thhalv10026865m.g, Thhalv10021940m.g, Thhalv10022278m.g, Thhalv10013691m.g, Thhalv10018240m.g
